Organism: Methanohalophilus halophilus. Proteins placed by automatic annotation (unreviewed entries).

Sub-pathway: L-ornithine and N-acetyl-L-glutamate from L-glutamate and N(2)-acetyl-L-ornithine (cyclic)
Step 1 of 1: glutamate N-acetyltransferase (EC 2.3.1.35). Genes: argJ (BHR79_05485, A0A1L3Q2A2)
  N(2)-acetyl-L-ornithine + L-glutamate = N-acetyl-L-glutamate + L-ornithine [RHEA:15349]

Sub-pathway: N(2)-acetyl-L-ornithine from L-glutamate
Step 2 of 4: acetylglutamate kinase (EC 2.7.2.8). Genes: argB (BHR79_07410, A0A1L3Q544)
  N-acetyl-L-glutamate + ATP = N-acetyl-L-glutamyl 5-phosphate + ADP [RHEA:14629]
Step 3 of 4: N-acetyl-gamma-glutamyl-phosphate reductase (EC 1.2.1.38). Genes: argC (BHR79_05475, A0A1L3Q2C2)
  N-acetyl-L-glutamate 5-semialdehyde + phosphate + NADP(+) = N-acetyl-L-glutamyl 5-phosphate + NADPH + H(+) [RHEA:21588]
Step 4 of 4: acetylornithine transaminase (EC 2.6.1.11). Genes: argD (BHR79_01300, A0A1L3Q054)
  N(2)-acetyl-L-ornithine + 2-oxoglutarate = N-acetyl-L-glutamate 5-semialdehyde + L-glutamate [RHEA:18049]

Sub-pathway: carbamoyl phosphate from bicarbonate
Step 1 of 1: carbamoyl-phosphate synthase (glutamine-hydrolyzing) (EC 6.3.5.5). Genes: carA (BHR79_08775, A0A1L3Q3V1)
  hydrogencarbonate + L-glutamine + 2 ATP + H2O = carbamoyl phosphate + L-glutamate + 2 ADP + phosphate + 2 H(+) [RHEA:18633]
  L-glutamine + H2O = L-glutamate + NH4(+) [RHEA:15889]
Step 1 of 1: carbamoyl-phosphate synthase (glutamine-hydrolyzing) (EC 6.3.5.5); carbamoyl-phosphate synthase (ammonia) (EC 6.3.4.16). Genes: carB (BHR79_08770, A0A1L3Q518)
  hydrogencarbonate + L-glutamine + 2 ATP + H2O = carbamoyl phosphate + L-glutamate + 2 ADP + phosphate + 2 H(+) [RHEA:18633]
  hydrogencarbonate + NH4(+) + 2 ATP = carbamoyl phosphate + 2 ADP + phosphate + 2 H(+) [RHEA:18029]

Sub-pathway: L-arginine from L-ornithine and carbamoyl phosphate
Step 2 of 3: argininosuccinate synthase (EC 6.3.4.5). Genes: argG (BHR79_08765, A0A1L3Q457)
  L-citrulline + L-aspartate + ATP = 2-(N(omega)-L-arginino)succinate + AMP + diphosphate + H(+) [RHEA:10932]
Step 3 of 3: argininosuccinate lyase (EC 4.3.2.1). Genes: argH (BHR79_06690, A0A1L3Q2Z0)
  2-(N(omega)-L-arginino)succinate = fumarate + L-arginine [RHEA:24020]

Pathway: L-arginine biosynthesis (amino-acid biosynthesis) in Methanohalophilus halophilus.
